Pyrimidine salvage in Thermomicrobium roseum DSM 5159

Genome GCF_000021685.1 (Other_Bacteria); 6 of 11 orthologous groups present.

- Cdd, Cytidine deaminase (COG0295; EC 3.5.4.5): TRD_RS14010 (WP_012642887.1, 73 aa)
  (1) cytidine + H2O + H(+) = uridine + NH4(+). (2) 2'-deoxycytidine + H2O + H(+) = 2'-deoxyuridine + NH4(+)
- SsnA, Cytosine deaminase (COG0402; EC 3.5.4.1): TRD_RS08615 (WP_015922787.1, 432 aa), TRD_RS10710 (WP_012642923.1, 393 aa)
  cytosine + H2O + H(+) = uracil + NH4(+)
- Upp, Uracil phosphoribosyltransferase (COG0035; EC 2.4.2.9): TRD_RS12335 (WP_012642886.1, 234 aa)
  UMP + diphosphate = 5-phospho-alpha-D-ribose 1-diphosphate + uracil
- NrdB, Ribonucleotide reductase beta subunit (COG0208; EC 1.17.4.1): TRD_RS06620 (WP_015922357.1, 328 aa)
  a 2'-deoxyribonucleoside 5'-diphosphate + [thioredoxin]-disulfide + H2O = a ribonucleoside 5'-diphosphate + [thioredoxin]-dithiol
- NrdA, Ribonucleotide reductase alpha subunit (COG0209; EC 1.17.4.1): TRD_RS04350 (WP_015921913.1, 589 aa), TRD_RS06625 (WP_015922358.1, 770 aa), TRD_RS08470 (WP_015922757.1, 1122 aa)
  a 2'-deoxyribonucleoside 5'-diphosphate + [thioredoxin]-disulfide + H2O = a ribonucleoside 5'-diphosphate + [thioredoxin]-dithiol
- URH1, Pyrimidine-specific ribonucleoside hydrolase (COG1957; EC 3.2.2.8): TRD_RS04735 (WP_041436612.1, 306 aa)
  a pyrimidine ribonucleoside + H2O = a pyrimidine nucleobase + D-ribose
Not found in this genome: PyrR (COG2065), Udk (COG0572), DeoA (COG0213), Tdk (COG1435), Udp (COG2820)
